Organism: Alistipes timonensis JC136. Proteins placed by automatic annotation (unreviewed entries).

Sub-pathway: D-xylulose 5-phosphate from L-arabinose (bacterial route)
Step 2 of 3: ribulokinase (EC 2.7.1.16). Genes: SAMN05444145_103293 (A0A1H4BA80)
  L-ribulose + ATP = L-ribulose 5-phosphate + ADP + H(+) [RHEA:22072]

Pathway: L-arabinose degradation via L-ribulose (carbohydrate degradation) in Alistipes timonensis JC136.
